D-ribose degradation in Nocardia otitidiscaviarum

Class: Carbohydrate metabolism. Proteins placed by automatic annotation (unreviewed entries).

Sub-pathway: D-ribose 5-phosphate from beta-D-ribopyranose
Step 2 of 2: ribokinase (EC 2.7.1.15). Genes: rbsK_2 (NCTC1934_05084, A0A379JGU3)
  D-ribose + ATP = D-ribose 5-phosphate + ADP + H(+) [RHEA:13697]
